Organism: Corallococcus carmarthensis. Proteins placed by automatic annotation (unreviewed entries).

Sub-pathway: spermidine from putrescine
Step 1 of 1: spermidine synthase (EC 2.5.1.16). Genes: speE (D7X32_22265, A0A3A8K0R2), speE (D7X32_18735, A0A3A8KCB6)
  S-adenosyl 3-(methylsulfanyl)propylamine + putrescine = S-methyl-5'-thioadenosine + spermidine + H(+) [RHEA:12721]

Pathway: spermidine biosynthesis (amine and polyamine biosynthesis) in Corallococcus carmarthensis.
